Organism: Melghirimyces profundicolus. Proteins placed by automatic annotation (unreviewed entries).

Sub-pathway: cob(II)yrinate a,c-diamide from sirohydrochlorin (anaerobic route)
Step 6 of 10: cobalt-precorrin-5B (C(1))-methyltransferase (EC 2.1.1.195). Genes: cbiD (C8P63_10259, A0A2T6C8G2)
  Co-precorrin-5B + S-adenosyl-L-methionine = Co-precorrin-6A + S-adenosyl-L-homocysteine [RHEA:26285]
Step 10 of 10: cobyrinate a,c-diamide synthase (glutamine-hydrolyzing) (EC 6.3.5.11). Genes: cbiA (C8P63_12118, A0A2T6BGE5), cbiA (C8P63_10269, A0A2T6C8H4)
  cob(II)yrinate + 2 L-glutamine + 2 ATP + 2 H2O = cob(II)yrinate a,c diamide + 2 L-glutamate + 2 ADP + 2 phosphate + 2 H(+) [RHEA:26289]

Sub-pathway: adenosylcobalamin from cob(II)yrinate a,c-diamide
Step 2 of 7: corrinoid adenosyltransferase (EC 2.5.1.17). Genes: C8P63_10255 (A0A2T6C8C5)
  2 cob(II)yrinate a,c diamide + reduced [electron-transfer flavoprotein] + 2 ATP = 2 adenosylcob(III)yrinate a,c-diamide + 2 triphosphate + oxidized [electron-transfer flavoprotein] + 3 H(+) [RHEA:11528]
  2 cob(II)alamin + reduced [electron-transfer flavoprotein] + 2 ATP = 2 adenosylcob(III)alamin + 2 triphosphate + oxidized [electron-transfer flavoprotein] + 3 H(+) [RHEA:28671]
Step 2 of 7: corrinoid adenosyltransferase (EC 2.5.1.17). Genes: C8P63_13312 (A0A2T6B5X1)
  2 cob(II)alamin + reduced [electron-transfer flavoprotein] + 2 ATP = 2 adenosylcob(III)alamin + 2 triphosphate + oxidized [electron-transfer flavoprotein] + 3 H(+) [RHEA:28671]
  2 cob(II)yrinate a,c diamide + reduced [electron-transfer flavoprotein] + 2 ATP = 2 adenosylcob(III)yrinate a,c-diamide + 2 triphosphate + oxidized [electron-transfer flavoprotein] + 3 H(+) [RHEA:11528]
Step 5 of 7: adenosylcobinamide-phosphate guanylyltransferase (EC 2.7.7.62); adenosylcobinamide kinase (EC 2.7.1.156). Genes: C8P63_10389 (A0A2T6C7M5)
  adenosylcob(III)inamide phosphate + GTP + H(+) = adenosylcob(III)inamide-GDP + diphosphate [RHEA:22712]
  adenosylcob(III)inamide + ATP = adenosylcob(III)inamide phosphate + ADP + H(+) [RHEA:15769]
  adenosylcob(III)inamide + GTP = adenosylcob(III)inamide phosphate + GDP + H(+) [RHEA:15765]
Step 7 of 7: adenosylcobinamide-GDP ribazoletransferase (EC 2.7.8.26). Genes: cobS (C8P63_10390, A0A2T6C7Q7)
  alpha-ribazole 5'-phosphate + adenosylcob(III)inamide-GDP = adenosylcob(III)alamin 5'-phosphate + GMP + H(+) [RHEA:23560]
  alpha-ribazole + adenosylcob(III)inamide-GDP = adenosylcob(III)alamin + GMP + H(+) [RHEA:16049]

Not placed at a step:
Member: threonine-phosphate decarboxylase (EC 4.1.1.81). Genes: C8P63_10388 (A0A2T6C7K3)
  O-phospho-L-threonine + H(+) = (R)-1-aminopropan-2-yl phosphate + CO2 [RHEA:11492]
Other members. Genes: cobD (C8P63_10393, A0A2T6C7K7), C8P63_10264 (A0A2T6C8C6), C8P63_10260 (A0A2T6C8C7), C8P63_10261 (A0A2T6C8C9), C8P63_10267 (A0A2T6C8D1), cobQ (C8P63_10256, A0A2T6C8D3), C8P63_10265 (A0A2T6C8D6), C8P63_10266 (A0A2T6C8E3)

Pathway: adenosylcobalamin biosynthesis (cofactor biosynthesis) in Melghirimyces profundicolus.
